Triacylglyceride synthesis
Equus caballus pathway, WikiPathways WP325
This pathway was inferred from Homo sapiens pathway WP325.gpml (WP325_r129570) with a 96.0% conversion rate.
Classified as: triacylglycerol biosynthetic pathway

Triacylglyceride (or triglyceride) is a major component of skin oils, animal and vegetable fats, and supports the transfer of adipose and glucose between the liver and circulatory system. Triacylglyceride is synthesized from glycerol and three fatty acids. The terminal step of synthesis is performed by Diglyceride acyltransferase (DGAT).

Interactions (the order is not curated; it follows the arrows of the diagram):
1. [Fatty acid synthesis] leads to Fatty acyl CoA (dashed line)
2. Fatty acyl CoA is converted to Acyl dihydroxyacetone phosphate (catalysed by (GNPAT, AGPS))
3. Acyl dihydroxyacetone phosphate is converted to Lysophosphatidic acid (catalysed by AYR1)
4. Lysophosphatidic acid is converted to Phosphatidic acid (catalysed by (AGPAT1, AGPAT2, AGPAT5, AGPAT3, AGPAT4))
5. Phosphatidic acid is converted to Diacylglycerol (catalysed by (PLPP3, PLPP1, PLPP2))
6. Diacylglycerol is converted to Triacylglycerol (catalysed by (DGAT2, DGAT1))
7. Triacylglycerol is converted to Monoacylglycerol (catalysed by (LIPF, LPL, PNPLA2, LIPC, LIPE); dashed line)
8. Monoacylglycerol is converted to Diacylglycerol (catalysed by (MOGAT1, MOGAT2, MOGAT3))
9. Fatty acyl CoA is converted to Lysophosphatidic acid (catalysed by GPAM)
10. Fatty acyl CoA is converted to Triacylglycerol (catalysed by (DGAT2, DGAT1))
11. Dihydroxyacetone phosphate is converted to Acyl dihydroxyacetone phosphate (catalysed by (GNPAT, AGPS))
12. Dihydroxyacetone phosphate is converted to Glycerol-3-phosphate (catalysed by GPD1)
13. Glycerol-3-phosphate is converted to Lysophosphatidic acid
14. Glycerol is converted to Glycerol-3-phosphate (catalysed by (GK, GK2))

Genes and proteins (24): PLPP3, GPD1, DGAT2, LIPF, AGPAT1, PLPP1, MOGAT1, GNPAT, GK, PLPP2, AGPAT2, LPL, GPAM, MOGAT2, PNPLA2, AGPS, AGPAT5, GK2, DGAT1, LIPC, MOGAT3, AGPAT3, LIPE, AGPAT4

Metabolites: Diacylglycerol (KEGG Compound C00165), Acyl dihydroxyacetone phosphate (KEGG Compound C03372), Fatty acyl CoA (CHEBI:37554), Glycerol (CAS 56-81-5), Triacylglycerol (KEGG Compound C00422), Monoacylglycerol (KEGG Compound C01885), Phosphatidic acid (PubChem-compound 5460104), Dihydroxyacetone phosphate (CAS 57-04-5), Lysophosphatidic acid (PubChem-compound 5497152), Dihydroxyacetone phosphate (HMDB0001473), Glycerol-3-phosphate (KEGG Compound C00093)

Linked pathways: Fatty acid synthesis
Diagram labels: Only 1 of these enzymes is needed; Degradation path